Organism: Ceratophyllum demersum
Source: MapMan bin assignment (PLAZA 5.0)

Genes assigned to this bin (3):
- CDE06G1955
- CDE06G1750
- CDE07G1308

MapMan bin: Polyamine metabolism > putrescine biosynthesis > plastidial/nuclear pathway > agmatine iminohydrolase
Identifier: 8.1.1.2
Parent bin: Polyamine metabolism > putrescine biosynthesis > plastidial/nuclear pathway
